Type II secretion/Type IV pili in Cobetia marina JCM 21022

Genome GCF_001720485.1 (Gammaproteobacteria); 16 of 27 orthologous groups present.

- FimT, Type IV pilus assembly protein FimT or FimU (COG4970): BFX80_RS00930 (WP_077373519.1, 166 aa), BFX80_RS00960 (WP_164850393.1, 181 aa)
- GspE, Type II secretion system/type IV pilus assembly ATPase GspE/PulE/PilB (COG2804): BFX80_RS13760 (WP_084209203.1, 578 aa)
- GspF, Type II secretion system/type IV pilus membrane platform protein GspF/PulF/PilC (COG1459): BFX80_RS13765 (WP_084209204.1, 412 aa)
- GspL, Type II secretion system/type IV pilus alignment protein GspL/PulL/PilM (COG4972): BFX80_RS01850 (WP_103751454.1, 354 aa)
- GspM, Type II secretion system/type IV pilus alignment protein GspM/PulM/PilN (COG3166): BFX80_RS01855 (WP_077377939.1, 196 aa)
- GspO, Type II secretion system/type IV prepilin peptidase GspO/PulO/PilD (COG1989): BFX80_RS13770 (WP_084209205.1, 286 aa)
- ComE, Type II secretion system/DNA uptake membrane channel ComE/HofQ (COG4796): BFX80_RS01870 (WP_077377948.1, 681 aa)
- PilO, Type II secretion system/type IV pilus alignment protein PilO (COG3167): BFX80_RS01860 (WP_077377942.1, 210 aa)
- FimV, Type IV pilus assembly protein FimV (COG3170): BFX80_RS12410 (WP_084209074.1, 921 aa)
- PilA, Type IV pilus major pilin PilA (COG4969): BFX80_RS13755 (WP_084209202.1, 146 aa)
- PilE, Type IV pilus minor pilin/pseudopilin PilE (COG4968): BFX80_RS00955 (WP_084207762.1, 161 aa), BFX80_RS18050 (WP_127736627.1, 123 aa), BFX80_RS18170 (WP_084207768.1, 166 aa)
- PilF, Type IV pilus assembly pilotin PilF, contains TPR repeats (COG3063): BFX80_RS02730 (WP_077380061.1, 269 aa), BFX80_RS05830 (WP_077374285.1, 229 aa)
- PilT, Type IV pilus retraction ATPase PilT/PilU (COG2805): BFX80_RS16660 (WP_084209471.1, 343 aa)
- PilW, Type IV pilus minor pilin/pseudopilin PilW (COG4966): BFX80_RS00940 (WP_167592954.1, 325 aa), BFX80_RS00970 (WP_084207765.1, 311 aa)
- PilX, Type IV pilus assembly protein PilX (COG4726): BFX80_RS00975 (WP_084207766.1, 179 aa), BFX80_RS17710 (WP_127734342.1, 192 aa)
- PilY1, Type IV pilus tip-associated adhesin PilY1 (COG3419): BFX80_RS17915 (WP_167592955.1, 1204 aa), BFX80_RS17920 (WP_164850240.1, 724 aa)
Not found in this genome: EpsS (COG6003), GspC (COG3031), GspD (COG1450), GspN (COG6001), GspO (COG2165), GspS (COG6002), PulJ (COG4795), PilJ (COG6004), PilV (COG4967), PilX2 (COG6006), PilY2 (COG6005)
